GDP-mannose biosynthesis

Organism: Zea mays Tzi8
Source: MaizeGDB_E2P2_Tzi8 E2P2 pathway table (computationally predicted pathway/genome database)

Identifier: PWY-5659
Pathway class: GDP-sugar Biosynthesis
Linked pathways: GDP-α-D-mannose -> GDP-L-fucose biosynthesis I (from GDP-D-mannose)
Evidence in the reference record: experimental

Summary (from the reference record of this pathway):
General Information: Most of the carbon fixed by higher plants is used in the the synthesis of the cell wall. In addition, smaller amounts are also incorporated into a variety of glycosylated molecules, such as glycoproteins, proteoglycans and glycolipids. The enzymes involved in the synthesis of these molecules are known as glycosyltransferases, which utilize nucleoside 5'-diphospho-sugars (also known as or NTP-sugars, sugar nucleotides or nucleotide sugars) as donor substrates. Two of the major points of synthesis of NTP-sugars are the synthesis of UDP-D-glucose and GDP-α-D-mannose, from which most other NTP-sugars are derived. GDP-α-D-mannose is synthesized from α-D-mannose 1-phosphate and GTP by a GDP-mannose pyrophosphorylase. GDP-mannose is a precursor for a number of other GDP-sugars including GDP-L-fucose and GDP-β-L-galactose, the latter being involved in ascorbic acid (vitamin C) biosynthesis (see L-ascorbate biosynthesis I (L-galactose pathway)). Furthermore, GDP-mannose is important for the addition of mannose residues to cell wall molecules [PMID 11226227], as well as a precursor of GDP-fucose (see GDP-L-fucose biosynthesis I (from GDP-D-mannose)), which is used to add fucose residues [PMID 10373113, 11226227].

Reaction steps:
1. α-D-glucose 6-phosphate <=> β-D-fructofuranose 6-phosphate (EC 5.3.1.9; PGLUCISOM-RXN)
   enzyme: glucose-6-phosphate isomerase, encoded by Zm00042ab060750, Zm00042ab103470, Zm00042ab330540
2. β-D-fructofuranose 6-phosphate <=> D-mannopyranose 6-phosphate (EC 5.3.1.8; MANNPISOM-RXN)
   enzyme: mannose-6-phosphate isomerase, encoded by Zm00042ab090500, Zm00042ab128680, Zm00042ab172570, Zm00042ab278290, Zm00042ab350300
3. D-mannopyranose 6-phosphate => α-D-mannose 1-phosphate (EC 5.4.2.8; PHOSMANMUT-RXN)
   enzyme: phosphomannomutase, encoded by Zm00042ab067270, Zm00042ab320550, Zm00042ab323890, Zm00042ab458760
4. H+ + α-D-mannose 1-phosphate + GTP => GDP-α-D-mannose + diphosphate (EC 2.7.7.13; 2.7.7.13-RXN)
   enzyme: mannose-1-phosphate guanylyltransferase, encoded by Zm00042ab007780, Zm00042ab012500, Zm00042ab078840, Zm00042ab152630, Zm00042ab250090, Zm00042ab384520, Zm00042ab418690

Genes (19): Zm00042ab060750, Zm00042ab103470, Zm00042ab330540, Zm00042ab090500, Zm00042ab128680, Zm00042ab172570, Zm00042ab278290, Zm00042ab350300, Zm00042ab067270, Zm00042ab320550, Zm00042ab323890, Zm00042ab458760, Zm00042ab007780, Zm00042ab012500, Zm00042ab078840, Zm00042ab152630, Zm00042ab250090, Zm00042ab384520, Zm00042ab418690
